Pathway: Tropane, piperidine and pyridine alkaloid biosynthesis - Argentina anserina (silverweed cinquefoil)
KEGG pathway aans00960
Organism: Argentina anserina (silverweed cinquefoil) (Eukaryotes > Plants > Eudicots > Rose family)
Derived from the reference map by orthology, which does not show that the pathway is active here.
Only part of this genome's gene assignments is listed here.
Class: Metabolism > Biosynthesis of other secondary metabolites

[Reactions]
  Cadaverine => 5-Aminopentanal. Cadaverine + H2O + Oxygen <=> 5-Aminopentanal + Ammonia + Hydrogen peroxide (R06740, EC 1.4.3.21). Catalysed by primary-amine oxidase: 126791647, 126794443.
  L-Phenylalanine <=> Phenylpyruvate. L-Phenylalanine + 2-Oxoglutarate <=> Phenylpyruvate + L-Glutamate (R00694, EC 2.6.1.1, 2.6.1.5, 2.6.1.9). Catalysed by aspartate aminotransferase, chloroplastic: 126805552; tyrosine aminotransferase: 126789171, 126799341; histidinol-phosphate aminotransferase: 126801804; aspartate aminotransferase, cytoplasmic: 126782169, 126805515; aspartate aminotransferase, mitochondrial: 126797889; bifunctional aspartate aminotransferase and glutamate/aspartate-prephenate aminotransferase: 126795834.
  N-Methylputrescine => 1-Methylpyrrolinium. N-Methylputrescine + Oxygen + H+ <=> 1-Methylpyrrolinium + Hydrogen peroxide + Ammonia (R04027, EC 1.4.3.21). Catalysed by primary-amine oxidase: 126791647, 126794443.
